DNA replication in Coraliomargarita sinensis

Class: Genetic information processing. Proteins placed by automatic annotation (unreviewed entries).

Member: ribonucleoside-diphosphate reductase (EC 1.17.4.1). Genes: DDZ13_06450 (A0A317ZIL4), DDZ13_06445 (A0A317ZN15)
  a 2'-deoxyribonucleoside 5'-diphosphate + [thioredoxin]-disulfide + H2O = a ribonucleoside 5'-diphosphate + [thioredoxin]-dithiol [RHEA:23252]
